A KEGG organism pathway
Organism: Paenibacillus borealis (Prokaryotes > Bacteria > Bacilli > Paenibacillus)
Projected from a reference pathway through KEGG orthologs, so not all of it need apply to this organism.

[Reactions]
- L-Leucine <=> 4-Methyl-2-oxopentanoate. L-Leucine + 2-Oxoglutarate <=> 4-Methyl-2-oxopentanoate + L-Glutamate (R01090, EC 2.6.1.42). Catalysed by branched-chain amino acid aminotransferase: PBOR_28450.
- 4-Methyl-2-oxopentanoate + Thiamin diphosphate => 3-Methyl-1-hydroxybutyl-ThPP. 4-Methyl-2-oxopentanoate + Thiamin diphosphate <=> 3-Methyl-1-hydroxybutyl-ThPP + CO2 (R07601, EC 1.2.4.4). Catalysed by 2-oxoisovalerate dehydrogenase E1 component subunit alpha: PBOR_24400; 2-oxoisovalerate dehydrogenase E1 component subunit beta: PBOR_24395.
- 3-Methyl-1-hydroxybutyl-ThPP + Enzyme N6-(lipoyl)lysine <=> [Dihydrolipoyllysine-residue (2-methylpropanoyl)transferase] S-(3-methylbutanoyl)dihydrolipoyllysine + Thiamin diphosphate (R07602, EC 1.2.4.4). Catalysed by 2-oxoisovalerate dehydrogenase E1 component subunit alpha: PBOR_24400; 2-oxoisovalerate dehydrogenase E1 component subunit beta: PBOR_24395.
- [Dihydrolipoyllysine-residue (2-methylpropanoyl)transferase] S-(3-methylbutanoyl)dihydrolipoyllysine => 3-Methylbutanoyl-CoA + Enzyme N6-(dihydrolipoyl)lysine. 3-Methylbutanoyl-CoA + Enzyme N6-(dihydrolipoyl)lysine <=> CoA + [Dihydrolipoyllysine-residue (2-methylpropanoyl)transferase] S-(3-methylbutanoyl)dihydrolipoyllysine (R04097, EC 2.3.1.168). Catalysed by 2-oxoisovalerate dehydrogenase E2 component (dihydrolipoyl transacylase): PBOR_24390.
- Enzyme N6-(dihydrolipoyl)lysine => Enzyme N6-(lipoyl)lysine. Enzyme N6-(dihydrolipoyl)lysine + NAD+ <=> Enzyme N6-(lipoyl)lysine + NADH + H+ (R07618, EC 1.8.1.4). Catalysed by dihydrolipoyl dehydrogenase: PBOR_20200, PBOR_24405.
- L-Leucine <=> 4-Methyl-2-oxopentanoate. L-Leucine + H2O + NAD+ <=> 4-Methyl-2-oxopentanoate + Ammonia + NADH + H+ (R01088, EC 1.4.1.9). Catalysed by leucine dehydrogenase: PBOR_05395.
- 3-Methyl-2-oxobutanoic acid + Thiamin diphosphate => 2-Methyl-1-hydroxypropyl-ThPP. 3-Methyl-2-oxobutanoic acid + Thiamin diphosphate <=> 2-Methyl-1-hydroxypropyl-ThPP + CO2 (R07599, EC 1.2.4.4). Catalysed by 2-oxoisovalerate dehydrogenase E1 component subunit alpha: PBOR_24400; 2-oxoisovalerate dehydrogenase E1 component subunit beta: PBOR_24395.
- 2-Methyl-1-hydroxypropyl-ThPP + Enzyme N6-(lipoyl)lysine <=> [Dihydrolipoyllysine-residue (2-methylpropanoyl)transferase] S-(2-methylpropanoyl)dihydrolipoyllysine + Thiamin diphosphate (R07600, EC 1.2.4.4). Catalysed by 2-oxoisovalerate dehydrogenase E1 component subunit alpha: PBOR_24400; 2-oxoisovalerate dehydrogenase E1 component subunit beta: PBOR_24395.
- (S)-3-Methyl-2-oxopentanoic acid + Thiamin diphosphate => 2-Methyl-1-hydroxybutyl-ThPP. (S)-3-Methyl-2-oxopentanoic acid + Thiamin diphosphate <=> 2-Methyl-1-hydroxybutyl-ThPP + CO2 (R07603, EC 1.2.4.4). Catalysed by 2-oxoisovalerate dehydrogenase E1 component subunit alpha: PBOR_24400; 2-oxoisovalerate dehydrogenase E1 component subunit beta: PBOR_24395.
- Enzyme N6-(lipoyl)lysine + 2-Methyl-1-hydroxybutyl-ThPP => [Dihydrolipoyllysine-residue (2-methylpropanoyl)transferase] S-(2-methylbutanoyl)dihydrolipoyllysine + Thiamin diphosphate. 2-Methyl-1-hydroxybutyl-ThPP + Enzyme N6-(lipoyl)lysine <=> [Dihydrolipoyllysine-residue (2-methylpropanoyl)transferase] S-(2-methylbutanoyl)dihydrolipoyllysine + Thiamin diphosphate (R07604, EC 1.2.4.4). Catalysed by 2-oxoisovalerate dehydrogenase E1 component subunit alpha: PBOR_24400; 2-oxoisovalerate dehydrogenase E1 component subunit beta: PBOR_24395.
- [Dihydrolipoyllysine-residue (2-methylpropanoyl)transferase] S-(2-methylbutanoyl)dihydrolipoyllysine => (S)-2-Methylbutanoyl-CoA + Enzyme N6-(dihydrolipoyl)lysine. (S)-2-Methylbutanoyl-CoA + Enzyme N6-(dihydrolipoyl)lysine <=> CoA + [Dihydrolipoyllysine-residue (2-methylpropanoyl)transferase] S-(2-methylbutanoyl)dihydrolipoyllysine (R03174, EC 2.3.1.168). Catalysed by 2-oxoisovalerate dehydrogenase E2 component (dihydrolipoyl transacylase): PBOR_24390.
- Acetyl-CoA <=> Acetoacetyl-CoA. 2 Acetyl-CoA <=> CoA + Acetoacetyl-CoA (R00238, EC 2.3.1.9). Catalysed by acetyl-CoA C-acetyltransferase: PBOR_22070, PBOR_25200.
- [Dihydrolipoyllysine-residue (2-methylpropanoyl)transferase] S-(2-methylpropanoyl)dihydrolipoyllysine => 2-Methylpropanoyl-CoA + Enzyme N6-(dihydrolipoyl)lysine. 2-Methylpropanoyl-CoA + Enzyme N6-(dihydrolipoyl)lysine <=> CoA + [Dihydrolipoyllysine-residue (2-methylpropanoyl)transferase] S-(2-methylpropanoyl)dihydrolipoyllysine (R02662, EC 2.3.1.168). Catalysed by 2-oxoisovalerate dehydrogenase E2 component (dihydrolipoyl transacylase): PBOR_24390.
- (S)-Methylmalonate semialdehyde => Methylmalonate. (S)-Methylmalonate semialdehyde + NAD+ + H2O <=> Methylmalonate + NADH + H+ (R03869, EC 1.2.1.3). Catalysed by aldehyde dehydrogenase (NAD+): PBOR_18055, PBOR_34610.
- L-Valine <=> 3-Methyl-2-oxobutanoic acid. L-Valine + 2-Oxoglutarate <=> 3-Methyl-2-oxobutanoic acid + L-Glutamate (R01214, EC 2.6.1.42). Catalysed by branched-chain amino acid aminotransferase: PBOR_28450.
- L-Valine <=> 3-Methyl-2-oxobutanoic acid. L-Valine + H2O + NAD+ <=> 3-Methyl-2-oxobutanoic acid + Ammonia + NADH + H+ (R01434, EC 1.4.1.9). Catalysed by leucine dehydrogenase: PBOR_05395.
- (R)-3-Amino-2-methylpropanoate <=> 2-Methyl-3-oxopropanoate. (R)-3-Amino-2-methylpropanoate + Pyruvate <=> 2-Methyl-3-oxopropanoate + L-Alanine (R02050, EC 2.6.1.40). Catalysed by alanine-glyoxylate transaminase / (R)-3-amino-2-methylpropionate-pyruvate transaminase: PBOR_02645.
- 2-Methyl-3-oxopropanoate => Propanoyl-CoA. 2-Methyl-3-oxopropanoate + CoA + NAD+ <=> Propanoyl-CoA + CO2 + NADH + H+ (R00922, EC 1.2.1.27). Catalysed by malonate-semialdehyde dehydrogenase (acetylating) / methylmalonate-semialdehyde dehydrogenase: PBOR_34370.
- L-Isoleucine <=> (S)-3-Methyl-2-oxopentanoic acid. L-Isoleucine + 2-Oxoglutarate <=> (S)-3-Methyl-2-oxopentanoic acid + L-Glutamate (R02199, EC 2.6.1.42). Catalysed by branched-chain amino acid aminotransferase: PBOR_28450.

[Compounds on the reference map, across all species]
Acetyl-CoA; Thiamin diphosphate; Succinyl-CoA; Propanoyl-CoA; L-Leucine; 3-Methyl-2-oxobutanoic acid; Acetoacetate; L-Valine; 4-Methyl-2-oxopentanoate; Acetoacetyl-CoA; 2-Methyl-3-oxopropanoate; (S)-3-Hydroxy-3-methylglutaryl-CoA; L-Isoleucine; 2-Methylpropanoyl-CoA; (S)-3-Methyl-2-oxopentanoic acid; (S)-Methylmalonyl-CoA; (R)-3-Amino-2-methylpropanoate; (R)-Methylmalonyl-CoA; Methylmalonate; 3-Methylbutanoyl-CoA; 3-Methylcrotonyl-CoA; 3-Methylglutaconyl-CoA; L-3-Aminoisobutanoate; 2-Methylacetoacetyl-CoA; 2-Methylbut-2-enoyl-CoA; 2-Methylprop-2-enoyl-CoA; (2S,3S)-3-Hydroxy-2-methylbutanoyl-CoA; Branched chain fatty acid; 3-Hydroxyisovaleryl-CoA; (S)-3-Hydroxyisobutyryl-CoA; (S)-3-Hydroxyisobutyrate; (S)-Methylmalonate semialdehyde; Enzyme N6-(lipoyl)lysine; Enzyme N6-(dihydrolipoyl)lysine; 3-Methyl-1-hydroxybutyl-ThPP; [Dihydrolipoyllysine-residue (2-methylpropanoyl)transferase] S-(3-methylbutanoyl)dihydrolipoyllysine; 2-Methyl-1-hydroxypropyl-ThPP; [Dihydrolipoyllysine-residue (2-methylpropanoyl)transferase] S-(2-methylpropanoyl)dihydrolipoyllysine; 2-Methyl-1-hydroxybutyl-ThPP; [Dihydrolipoyllysine-residue (2-methylpropanoyl)transferase] S-(2-methylbutanoyl)dihydrolipoyllysine; (S)-2-Methylbutanoyl-CoA; 3-Hydroxyisovalerate

The pathway described above: Valine, leucine and isoleucine degradation - Paenibacillus borealis
KEGG pathway pbd00280
Class: Metabolism > Amino acid metabolism

[Related pathways]
- Citrate cycle (TCA cycle); Pyrimidine metabolism; Valine, leucine and isoleucine biosynthesis; Propanoate metabolism; Terpenoid backbone biosynthesis
